Glycolysis in Rubripirellula lacrimiformis

Class: Carbohydrate degradation. Proteins placed by automatic annotation (unreviewed entries).

Sub-pathway: D-glyceraldehyde 3-phosphate and glycerone phosphate from D-glucose
Step 2 of 4: glucose-6-phosphate isomerase (EC 5.3.1.9). Genes: pgi_2 (K227x_62670, A0A517NL18)
  alpha-D-glucose 6-phosphate = beta-D-fructose 6-phosphate [RHEA:11816]
Step 3 of 4: diphosphate--fructose-6-phosphate 1-phosphotransferase (EC 2.7.1.90). Genes: pfp_1 (K227x_39060, A0A517NEE3), pfp_2 (K227x_47500, A0A517NGT2)
  beta-D-fructose 6-phosphate + diphosphate = beta-D-fructose 1,6-bisphosphate + phosphate + H(+) [RHEA:13613]
Step 3 of 4: 6-phosphofructokinase (EC 2.7.1.11). Genes: pfkA (K227x_04800, A0A517N4Q5)
  beta-D-fructose 6-phosphate + ATP = beta-D-fructose 1,6-bisphosphate + ADP + H(+) [RHEA:16109]
Step 4 of 4: fructose-bisphosphate aldolase (EC 4.1.2.13). Genes: fbaA (K227x_13000, A0A517N719)
  beta-D-fructose 1,6-bisphosphate = D-glyceraldehyde 3-phosphate + dihydroxyacetone phosphate [RHEA:14729]

Sub-pathway: D-glyceraldehyde 3-phosphate from glycerone phosphate
Step 1 of 1: triose-phosphate isomerase (EC 5.3.1.1). Genes: tpiA (K227x_63530, A0A517NLB4)
  D-glyceraldehyde 3-phosphate = dihydroxyacetone phosphate [RHEA:18585]

Sub-pathway: pyruvate from D-glyceraldehyde 3-phosphate
Step 2 of 5: phosphoglycerate kinase (EC 2.7.2.3). Genes: pgk (K227x_29560, A0A517NBP8)
  (2R)-3-phosphoglycerate + ATP = (2R)-3-phospho-glyceroyl phosphate + ADP [RHEA:14801]
Step 3 of 5: phosphoglycerate mutase (2,3-diphosphoglycerate-dependent) (EC 5.4.2.11); phosphoglycerate mutase (2,3-diphosphoglycerate-independent) (EC 5.4.2.12). Genes: gpmA_1 (K227x_05240, A0A517N4U2), gpmI (K227x_11540, A0A517N6K3)
  (2R)-2-phosphoglycerate = (2R)-3-phosphoglycerate [RHEA:15901]
Step 4 of 5: phosphopyruvate hydratase (EC 4.2.1.11). Genes: eno (K227x_47540, A0A517NGU1)
  (2R)-2-phosphoglycerate = phosphoenolpyruvate + H2O [RHEA:10164]
Step 5 of 5: pyruvate kinase (EC 2.7.1.40). Genes: pyk (K227x_63180, A0A517NLD0)
  pyruvate + ATP = phosphoenolpyruvate + ADP + H(+) [RHEA:18157]
